# Lipid metabolism > lipid degradation > triacylglycerol lipase activities

Organism: Marchantia polymorpha
Source: MapMan bin assignment (PLAZA 5.0)

Lipid metabolism > lipid degradation > triacylglycerol lipase activities > monoacylglycerol lipase (5):
Mapoly0006s0102, Mapoly0086s0084, Mapoly0127s0020, Mapoly0040s0050, Mapoly0010s0100

Lipid metabolism > lipid degradation > triacylglycerol lipase activities > diacyl-/triacylglycerol lipase activities (18):
Mapoly0011s0038, Mapoly0021s0118, Mapoly0030s0007, Mapoly0032s0103, Mapoly0033s0075, Mapoly0042s0074, Mapoly0045s0156, Mapoly0047s0013, Mapoly0050s0118, Mapoly0078s0018, Mapoly0084s0008, Mapoly0086s0072, Mapoly0091s0026, Mapoly0101s0012, Mapoly0134s0021, Mapoly0160s0032, Mapoly0282s0002, Mapoly1733s0001

Identifier: 5.7.1
Parent bin: Lipid metabolism > lipid degradation
Child terms with annotated genes: Lipid metabolism > lipid degradation > triacylglycerol lipase activities > monoacylglycerol lipase (5); Lipid metabolism > lipid degradation > triacylglycerol lipase activities > diacyl-/triacylglycerol lipase activities (18)
